# Protein modification > lipidation > Cys-linked S-acylation > group-B protein S-acyltransferase activities

Organism: Manihot esculenta
Source: MapMan bin assignment (MapMan store resource 540)

Protein modification > lipidation > Cys-linked S-acylation > group-B protein S-acyltransferase activities > protein S-acyltransferase (PAT11) (1):
- LOC110626622 (protein S-acyltransferase 11)

Protein modification > lipidation > Cys-linked S-acylation > group-B protein S-acyltransferase activities > protein S-acyltransferase (PAT12-14) (5):
- LOC110614307 (probable protein S-acyltransferase 14)
- LOC110609529 (probable protein S-acyltransferase 14)
- LOC110615270 (probable protein S-acyltransferase 12)
- LOC110628510 (probable protein S-acyltransferase 14)
- LOC110616192 (probable protein S-acyltransferase 14)

Protein modification > lipidation > Cys-linked S-acylation > group-B protein S-acyltransferase activities > protein S-acyltransferase (PAT15/16) (2):
LOC110621063, LOC110624006

Protein modification > lipidation > Cys-linked S-acylation > group-B protein S-acyltransferase activities > protein S-acyltransferase (1):
LOC110613923

Identifier: 18.3.3.2
Parent bin: Protein modification > lipidation > Cys-linked S-acylation
Child terms with annotated genes: Protein modification > lipidation > Cys-linked S-acylation > group-B protein S-acyltransferase activities > protein S-acyltransferase (PAT11) (1); Protein modification > lipidation > Cys-linked S-acylation > group-B protein S-acyltransferase activities > protein S-acyltransferase (PAT12-14) (5); Protein modification > lipidation > Cys-linked S-acylation > group-B protein S-acyltransferase activities > protein S-acyltransferase (PAT15/16) (2); Protein modification > lipidation > Cys-linked S-acylation > group-B protein S-acyltransferase activities > protein S-acyltransferase (1)
